TRNA-queuosine biosynthesis in Paralteromonas sediminis

Class: tRNA modification. Proteins placed by automatic annotation (unreviewed entries).

Member: preQ1 synthase (EC 1.7.1.13). Genes: queF (DRW07_02635, A0A3N5Y533)
  7-aminomethyl-7-carbaguanine + 2 NADP(+) = 7-cyano-7-carbaguanine + 2 NADPH + 3 H(+) [RHEA:13409]
Member: tRNA-guanosine(34) preQ1 transglycosylase (EC 2.4.2.29). Genes: tgt (DRW07_12785, A0A3N5Y5W5)
  7-aminomethyl-7-carbaguanine + guanosine(34) in tRNA = 7-aminomethyl-7-carbaguanosine(34) in tRNA + guanine [RHEA:24104]
Member: S-adenosylmethionine:tRNA ribosyltransferase-isomerase (EC 2.4.99.17). Genes: queA (DRW07_12790, A0A3N5XYL3)
  7-aminomethyl-7-carbaguanosine(34) in tRNA + S-adenosyl-L-methionine = epoxyqueuosine(34) in tRNA + adenine + L-methionine + 2 H(+) [RHEA:32155]
Member: epoxyqueuosine reductase (EC 1.17.99.6). Genes: queG (DRW07_15240, A0A3N5YK90)
  epoxyqueuosine(34) in tRNA + AH2 = queuosine(34) in tRNA + A + H2O [RHEA:32159]
